Arginine and proline metabolism - Maribacter cobaltidurans
KEGG pathway marb00330
Organism: Maribacter cobaltidurans (Prokaryotes > Bacteria > Bacteroidota > Maribacter)
Genes are placed on KEGG's reference pathway by orthology. The organism may not use every step.
Class: Metabolism > Amino acid metabolism

## Proline metabolism (module M00972, complete in this genome)
(1) L-Ornithine <=> L-Glutamate 5-semialdehyde. L-Ornithine + 2-Oxoglutarate <=> L-Glutamate 5-semialdehyde + L-Glutamate (R00667, EC 2.6.1.13). Catalysed by ornithine--oxo-acid transaminase: rocD (CJ263_01160).
(2) L-Glutamate 5-semialdehyde <=> (S)-1-Pyrroline-5-carboxylate. L-Glutamate 5-semialdehyde <=> (S)-1-Pyrroline-5-carboxylate + H2O (R03314). Non-enzymatic.
(3) (S)-1-Pyrroline-5-carboxylate <=> L-Proline. L-Proline + NAD+ <=> (S)-1-Pyrroline-5-carboxylate + NADH + H+ (R01248, EC 1.5.1.2). Catalysed by pyrroline-5-carboxylate reductase: proC (CJ263_10525), CJ263_11015. Alternatively: L-Proline + NADP+ <=> (S)-1-Pyrroline-5-carboxylate + NADPH + H+ (R01251, EC 1.5.1.2). Catalysed by pyrroline-5-carboxylate reductase: proC, CJ263_11015.
(4) L-Proline => (S)-1-Pyrroline-5-carboxylate. L-Proline + Quinone <=> (S)-1-Pyrroline-5-carboxylate + Hydroquinone (R01253, EC 1.5.5.2). Catalysed by proline dehydrogenase: CJ263_18905.

## Proline biosynthesis, glutamate => proline (module M00015, complete in this genome)
(1) L-Glutamate => L-Glutamyl 5-phosphate. ATP + L-Glutamate <=> ADP + L-Glutamyl 5-phosphate (R00239, EC 2.7.2.11). Catalysed by glutamate 5-kinase: proB (CJ263_10510), proB (CJ263_11010).
(2) L-Glutamyl 5-phosphate => L-Glutamate 5-semialdehyde. L-Glutamate 5-semialdehyde + Orthophosphate + NADP+ <=> L-Glutamyl 5-phosphate + NADPH + H+ (R03313, EC 1.2.1.41). Catalysed by glutamate-5-semialdehyde dehydrogenase: CJ263_10515, CJ263_11005.
(3) L-Glutamate 5-semialdehyde <=> (S)-1-Pyrroline-5-carboxylate. L-Glutamate 5-semialdehyde <=> (S)-1-Pyrroline-5-carboxylate + H2O (R03314). Non-enzymatic.
(4) (S)-1-Pyrroline-5-carboxylate <=> L-Proline. Reaction R01251 (proC, CJ263_11015), as in step 3 of module M00972.

## Polyamine biosynthesis, arginine => agmatine => putrescine => spermidine (module M00133, partly present)
(1) L-Arginine => Agmatine. L-Arginine <=> Agmatine + CO2 (R00566, EC 4.1.1.19). Catalysed by arginine decarboxylase: CJ263_06455.
(2) Agmatine => Putrescine. Agmatine + H2O <=> Putrescine + Urea (R01157, EC 3.5.3.11). Catalysed by agmatinase: speB (CJ263_06450).
(3) New starting compound: S-Adenosyl-L-methionine => S-Adenosylmethioninamine. Reaction R00178. No gene is listed for this step.
(4) S-Adenosylmethioninamine + Putrescine => Spermidine. S-Adenosylmethioninamine + Putrescine <=> 5'-Methylthioadenosine + Spermidine (R01920, EC 2.5.1.16). Catalysed by spermidine synthase: CJ263_12055.

## Further reactions
* N-Acetylputrescine => N4-Acetylaminobutanal. N-Acetylputrescine + H2O + Oxygen <=> N4-Acetylaminobutanal + Ammonia + Hydrogen peroxide (R04025, EC 1.4.3.4). Catalysed by monoamine oxidase: CJ263_02540.
* L-Glutamate 5-semialdehyde => L-Glutamate. L-Glutamate 5-semialdehyde + NADP+ + H2O <=> L-Glutamate + NADPH + H+ (R13148, EC 1.2.1.88). Catalysed by 1-pyrroline-5-carboxylate dehydrogenase: pruA (CJ263_13785).
* 4-Guanidinobutanamide => 4-Guanidinobutanoate. 4-Guanidinobutanamide + H2O <=> 4-Guanidinobutanoate + Ammonia (R03180, EC 3.5.1.4). Catalysed by amidase: CJ263_14645.
* Agmatine => N-Carbamoylputrescine. Agmatine + H2O <=> N-Carbamoylputrescine + Ammonia (R01416, EC 3.5.3.12). Catalysed by agmatine deiminase: CJ263_10290.
* N-Carbamoylputrescine => Putrescine. N-Carbamoylputrescine + H2O <=> Putrescine + CO2 + Ammonia (R01152, EC 3.5.1.53). Catalysed by N-carbamoylputrescine amidase: CJ263_10295.
* Putrescine => N-Acetylputrescine. Acetyl-CoA + Putrescine <=> CoA + N-Acetylputrescine (R01154, EC 2.3.1.57). Catalysed by diamine N-acetyltransferase: CJ263_17970.
* N1-(3-Aminopropyl)agmatine => Urea + Spermidine. N1-(3-Aminopropyl)agmatine + H2O <=> Spermidine + Urea (R10347, EC 3.5.3.24). Catalysed by N1-aminopropylagmatine ureohydrolase: speB.
* Creatinine <=> Creatine. Creatinine + H2O <=> Creatine (R01884, EC 3.5.2.10). Catalysed by creatinine amidohydrolase: CJ263_14100.
* L-Glutamate 5-semialdehyde => L-Glutamate. L-Glutamate 5-semialdehyde + NAD+ + H2O <=> L-Glutamate + NADH + H+ (R00245, EC 1.2.1.88). Catalysed by 1-pyrroline-5-carboxylate dehydrogenase: pruA.
* (S)-1-Pyrroline-5-carboxylate => L-Glutamate. (S)-1-Pyrroline-5-carboxylate + NAD+ + 2 H2O <=> L-Glutamate + NADH + H+ (R00707, EC 1.2.1.88). Catalysed by 1-pyrroline-5-carboxylate dehydrogenase: pruA.
* L-1-Pyrroline-3-hydroxy-5-carboxylate => Hydroxyproline. Hydroxyproline + NAD+ <=> L-1-Pyrroline-3-hydroxy-5-carboxylate + NADH + H+ (R03291, EC 1.5.1.2). Catalysed by pyrroline-5-carboxylate reductase: proC, CJ263_11015.
* L-1-Pyrroline-3-hydroxy-5-carboxylate => Hydroxyproline. Hydroxyproline + NADP+ <=> L-1-Pyrroline-3-hydroxy-5-carboxylate + NADPH + H+ (R03293, EC 1.5.1.2). Catalysed by pyrroline-5-carboxylate reductase: proC, CJ263_11015.
* L-4-Hydroxyglutamate semialdehyde => L-erythro-4-Hydroxyglutamate. L-erythro-4-Hydroxyglutamate + NADH + H+ <=> L-4-Hydroxyglutamate semialdehyde + NAD+ + H2O (R05051, EC 1.2.1.88). Catalysed by 1-pyrroline-5-carboxylate dehydrogenase: pruA.
* L-erythro-4-Hydroxyglutamate => (4R)-4-Hydroxy-2-oxoglutarate. L-erythro-4-Hydroxyglutamate + 2-Oxoglutarate <=> (4R)-4-Hydroxy-2-oxoglutarate + L-Glutamate (R05052, EC 2.6.1.1). Catalysed by aspartate aminotransferase: CJ263_13765, CJ263_14050.
* L-erythro-4-Hydroxyglutamate => (4R)-4-Hydroxy-2-oxoglutarate. D-Aspartate + (4R)-4-Hydroxy-2-oxoglutarate <=> Oxaloacetate + L-erythro-4-Hydroxyglutamate (R05053, EC 2.6.1.21). Catalysed by D-alanine transaminase: CJ263_19475.
* L-1-Pyrroline-3-hydroxy-5-carboxylate => L-erythro-4-Hydroxyglutamate. L-1-Pyrroline-3-hydroxy-5-carboxylate + NAD+ + 2 H2O <=> L-erythro-4-Hydroxyglutamate + NADH + H+ (R04444, EC 1.2.1.88). Catalysed by 1-pyrroline-5-carboxylate dehydrogenase: pruA.
* L-1-Pyrroline-3-hydroxy-5-carboxylate => L-erythro-4-Hydroxyglutamate. L-1-Pyrroline-3-hydroxy-5-carboxylate + NADP+ + 2 H2O <=> L-erythro-4-Hydroxyglutamate + NADPH + H+ (R04445, EC 1.2.1.88). Catalysed by 1-pyrroline-5-carboxylate dehydrogenase: pruA.

## Modules complete in this genome
* Proline biosynthesis, glutamate => proline (M00015)
* Proline degradation, proline => glutamate (M00970)
* Proline metabolism (M00972)
